Regulon: Cre08.g358534 targets
Species: Chlamydomonas reinhardtii
Database: PlantRegMap
Method: promoter scan with the factor's binding motif, no further support

Genes with the motif in their promoter (684):
Cre06.g283826, Cre07.g342050, Cre12.g504200, Cre06.g252743, Cre16.g672753, Cre09.g387430, Cre08.g383300, Cre17.g698516, Cre12.g493950, Cre17.g712100, Cre09.g402663, Cre31.g758447, Cre10.g462150, Cre13.g573750, Cre06.g255200, Cre06.g295400, Cre04.g214550, Cre12.g514550, Cre16.g667354, Cre09.g395176, Cre17.g742100, Cre07.g333781, Cre09.g403441, Cre17.g742116, Cre07.g345001,
Cre04.g218300, Cre02.g084250, Cre08.g377700, Cre16.g668450, Cre03.g164400, Cre14.g614076, Cre01.g030950, Cre02.g104126, Cre30.g758247, Cre03.g173165, Cre10.g465400, Cre06.g253757, Cre07.g356980, Cre07.g340750, Cre09.g401219, Cre12.g505050, Cre01.g053350, Cre10.g417675, Cre01.g031850, Cre03.g174500, Cre13.g603100, Cre12.g513650, Cre13.g571450, Cre05.g240000, Cre13.g605150,
Cre07.g350400, Cre17.g732951, Cre01.g014400, Cre12.g557450, Cre11.g467693, Cre12.g492150, Cre04.g211900, Cre10.g427650, Cre17.g702002, Cre09.g401256, Cre16.g652050, Cre06.g276001, Cre06.g254100, Cre02.g143327, Cre08.g358552, Cre16.g652900, Cre02.g119201, Cre11.g467732, Cre02.g095148, Cre13.g591650, Cre02.g080550, Cre09.g391901, Cre08.g373373, Cre16.g694900, Cre02.g099150,
Cre17.g716350, Cre16.g670850, Cre17.g744247, Cre17.g732566, Cre03.g191650, Cre08.g360564, Cre01.g062537, Cre06.g278208, Cre10.g435950, Cre16.g655250, Cre13.g603176, Cre09.g399950, Cre10.g431900, Cre03.g144647, Cre01.g048750, Cre13.g570900, Cre04.g215100, Cre13.g590550, Cre09.g391282, Cre07.g339550, Cre09.g399350, Cre09.g402701, Cre06.g251400, Cre03.g155300, Cre12.g488600,
Cre09.g389430, Cre09.g390393, Cre06.g296250, Cre01.g050700, Cre22.g754147, Cre13.g591501, Cre16.g690702, Cre01.g008051, Cre09.g415900, Cre17.g722550, Cre05.g234050, Cre17.g736400, Cre01.g040701, Cre14.g628000, Cre06.g294100, Cre17.g733950, Cre01.g001657, Cre17.g738350, Cre03.g182400, Cre01.g024650, Cre17.g697900, Cre10.g432900, Cre16.g673554, Cre11.g467643, Cre03.g198224,
Cre14.g614226, Cre03.g175300, Cre03.g156100, Cre02.g145133, Cre12.g497350, Cre12.g539200, Cre05.g244400, Cre08.g361150, Cre12.g506650, Cre07.g339926, Cre09.g400600, Cre13.g604350, Cre09.g392060, Cre05.g231100, Cre02.g082877, Cre16.g673450, Cre04.g211599, Cre01.g053450, Cre12.g499450, Cre08.g382950, Cre26.g756847, Cre04.g217923, Cre01.g042150, Cre17.g705850, Cre16.g652200,
Cre01.g033532, Cre13.g577500, Cre02.g103100, Cre13.g585350, Cre08.g383250, Cre07.g349700, Cre13.g579800, Cre12.g541300, Cre13.g578900, Cre01.g053500, Cre12.g507001, Cre01.g020450, Cre07.g357600, Cre01.g030150, Cre17.g716950, Cre06.g291350, Cre06.g287100, Cre01.g037751, Cre21.g751997, Cre14.g622150, Cre11.g467550, Cre07.g313185, Cre17.g714229, Cre09.g386167, Cre17.g731250,
Cre17.g705900, Cre03.g159581, Cre12.g516550, Cre06.g284726, Cre03.g174950, Cre16.g687301, Cre06.g287350, Cre12.g499250, Cre14.g619825, Cre01.g051211, Cre01.g000800, Cre06.g278212, Cre06.g278131, Cre03.g159650, Cre02.g076500, Cre01.g047218, Cre06.g281450, Cre01.g055316, Cre02.g076800, Cre03.g196450, Cre10.g463150, Cre14.g608300, Cre03.g144787, Cre12.g515500, Cre09.g402212,
Cre03.g176325, Cre07.g350700, Cre09.g393173, Cre14.g627433, Cre06.g255150, Cre09.g400550, Cre12.g528100, Cre16.g675500, Cre13.g571540, Cre12.g551250, Cre17.g746697, Cre01.g000950, Cre11.g477100, Cre03.g199100, Cre12.g499500, Cre10.g434650, Cre06.g273150, Cre03.g204450, Cre13.g607500, Cre16.g650700, Cre09.g403900, Cre03.g178850, Cre17.g716451, Cre07.g313600, Cre01.g027400,
Cre15.g641926, Cre08.g364351, Cre16.g669900, Cre16.g685613, Cre07.g329100, Cre07.g332786, Cre13.g577950, Cre06.g264850, Cre05.g239978, Cre03.g190050, Cre11.g467636, Cre13.g595114, Cre02.g140941, Cre06.g309650, Cre02.g141486, Cre04.g227400, Cre03.g203800, Cre02.g083900, Cre16.g672385, Cre13.g602700, Cre12.g511750, Cre02.g076625, Cre17.g701884, Cre34.g759197, Cre14.g622901,
Cre17.g730575, Cre07.g329476, Cre08.g372350, Cre42.g760447, Cre03.g198400, Cre12.g485276, Cre17.g736437, Cre07.g356950, Cre07.g337950, Cre07.g349750, Cre06.g294150, Cre06.g289300, Cre12.g541000, Cre01.g017100, Cre23.g754347, Cre17.g701917, Cre08.g358579, Cre01.g024750, Cre17.g717600, Cre16.g689600, Cre03.g194000, Cre06.g270500, Cre13.g598957, Cre09.g388652, Cre06.g305800,
Cre09.g387951, Cre02.g096200, Cre17.g744997, Cre09.g400500, Cre14.g609926, Cre06.g254240, Cre17.g731300, Cre01.g041256, Cre07.g332275, Cre07.g341800, Cre16.g687700, Cre16.g655430, Cre01.g016400, Cre14.g627900, Cre02.g142867, Cre03.g197750, Cre15.g643395, Cre12.g548750, Cre02.g091600, Cre07.g354075, Cre06.g256100, Cre02.g142566, Cre12.g511800, Cre03.g191750, Cre09.g390912,
Cre03.g170001, Cre10.g456900, Cre07.g317550, Cre08.g365900, Cre17.g718500, Cre06.g278175, Cre02.g095147, Cre16.g662450, Cre06.g275600, Cre08.g361200, Cre13.g605300, Cre03.g156150, Cre08.g367150, Cre08.g372150, Cre17.g730300, Cre03.g183400, Cre11.g482800, Cre10.g423950, Cre12.g510300, Cre07.g350626, Cre07.g327950, Cre16.g655350, Cre06.g270350, Cre12.g498250, Cre09.g396363,
Cre10.g440650, Cre09.g386734, Cre07.g334300, Cre03.g155950, Cre13.g562300, Cre05.g242857, Cre03.g162100, Cre07.g325753, Cre04.g217904, Cre05.g244650, Cre03.g154425, Cre10.g437350, Cre07.g345800, Cre01.g017600, Cre06.g284850, Cre03.g187100, Cre02.g101600, Cre12.g550600, Cre03.g198651, Cre07.g341251, Cre12.g537050, Cre11.g467558, Cre11.g467748, Cre17.g738650, Cre03.g186650,
Cre06.g256400, Cre09.g390467, Cre06.g280300, Cre17.g733752, Cre12.g504100, Cre17.g747197, Cre02.g086850, Cre05.g239750, Cre03.g213089, Cre03.g188800, Cre02.g111250, Cre13.g579582, Cre13.g580250, Cre12.g496850, Cre04.g213904, Cre02.g081600, Cre14.g629500, Cre06.g278134, Cre01.g046950, Cre06.g269050, Cre11.g467724, Cre06.g290676, Cre13.g604300, Cre03.g204000, Cre10.g462550,
Cre01.g021800, Cre09.g405600, Cre12.g493600, Cre03.g198450, Cre16.g677205, Cre10.g428150, Cre07.g337933, Cre04.g211600, Cre12.g538000, Cre12.g549250, Cre16.g679109, Cre17.g709250, Cre06.g301725, Cre06.g264450, Cre07.g326200, Cre09.g397095, Cre16.g671400, Cre01.g058886, Cre17.g706700, Cre03.g162366, Cre23.g754847, Cre02.g103350, Cre05.g243850, Cre14.g614350, Cre05.g247851,
Cre03.g149500, Cre05.g232400, Cre02.g142767, Cre05.g243801, Cre10.g456050, Cre08.g379163, Cre12.g560150, Cre12.g485438, Cre06.g278207, Cre06.g263300, Cre16.g688751, Cre09.g413141, Cre09.g402997, Cre08.g358700, Cre03.g150350, Cre10.g458950, Cre04.g215702, Cre05.g240550, Cre01.g020500, Cre13.g565675, Cre10.g464750, Cre17.g703932, Cre11.g467593, Cre05.g248401, Cre12.g532650,
Cre07.g335226, Cre17.g725600, Cre12.g545250, Cre17.g714250, Cre08.g369350, Cre03.g176930, Cre02.g084700, Cre05.g241655, Cre02.g140900, Cre01.g044250, Cre02.g078750, Cre03.g206202, Cre05.g233900, Cre32.g758647, Cre17.g712400, Cre12.g525500, Cre09.g397100, Cre12.g502251, Cre06.g271526, Cre12.g549950, Cre01.g018800, Cre35.g759447, Cre01.g016500, Cre02.g094750, Cre07.g345650,
Cre02.g073900, Cre06.g252750, Cre04.g217969, Cre01.g049900, Cre16.g688078, Cre09.g412803, Cre03.g162400, Cre02.g076650, Cre12.g497653, Cre06.g292400, Cre13.g566550, Cre10.g467050, Cre10.g426450, Cre17.g730600, Cre07.g346698, Cre01.g055250, Cre11.g477150, Cre12.g545100, Cre12.g507002, Cre16.g683350, Cre01.g027100, Cre06.g296700, Cre14.g634236, Cre17.g722583, Cre02.g095117,
Cre13.g568350, Cre10.g435300, Cre14.g619850, Cre07.g352450, Cre15.g634950, Cre06.g305750, Cre17.g731591, Cre17.g712126, Cre17.g726950, Cre02.g142787, Cre13.g585301, Cre22.g753497, Cre08.g358568, Cre07.g354100, Cre03.g155550, Cre17.g721300, Cre07.g315000, Cre16.g686789, Cre03.g143727, Cre03.g160350, Cre02.g084900, Cre13.g605404, Cre03.g164500, Cre12.g492250, Cre15.g635998,
Cre16.g691450, Cre06.g303171, Cre02.g142807, Cre02.g119600, Cre02.g141126, Cre09.g403950, Cre13.g580850, Cre07.g354150, Cre12.g500600, Cre13.g583972, Cre17.g711450, Cre06.g277050, Cre06.g310650, Cre05.g239800, Cre06.g278176, Cre14.g618150, Cre17.g725900, Cre06.g252150, Cre01.g050200, Cre17.g733986, Cre10.g431750, Cre17.g726900, Cre04.g212801, Cre10.g462000, Cre04.g217949,
Cre13.g588310, Cre09.g405105, Cre13.g572375, Cre01.g039300, Cre02.g080500, Cre05.g244701, Cre03.g150783, Cre09.g405400, Cre16.g673204, Cre06.g301251, Cre11.g476150, Cre18.g748497, Cre12.g493550, Cre12.g557900, Cre03.g149450, Cre04.g212800, Cre08.g364400, Cre04.g227500, Cre02.g095149, Cre09.g397216, Cre17.g710871, Cre05.g233950, Cre05.g244000, Cre14.g634279, Cre06.g278242,
Cre07.g317201, Cre07.g357157, Cre08.g381400, Cre04.g215550, Cre03.g203850, Cre23.g754297, Cre14.g609300, Cre03.g181576, Cre03.g188650, Cre07.g342650, Cre12.g515950, Cre10.g444450, Cre17.g710879, Cre04.g217550, Cre13.g577352, Cre16.g683400, Cre06.g281850, Cre12.g514900, Cre10.g462050, Cre16.g684700, Cre03.g181600, Cre09.g399551, Cre09.g416150, Cre04.g214000, Cre08.g375751,
Cre11.g467783, Cre12.g528614, Cre07.g349520, Cre06.g253679, Cre17.g702850, Cre11.g467601, Cre04.g224947, Cre03.g169400, Cre06.g292350, Cre08.g358535, Cre01.g045600, Cre15.g637315, Cre08.g361700, Cre01.g007300, Cre03.g208000, Cre17.g745347, Cre09.g399900, Cre03.g203950, Cre07.g339876, Cre09.g400300, Cre03.g198050, Cre14.g610615, Cre09.g405550, Cre08.g375350, Cre03.g151800,
Cre14.g614400, Cre12.g541550, Cre05.g234662, Cre03.g167101, Cre17.g701950, Cre14.g622200, Cre07.g335250, Cre10.g448650, Cre03.g163700, Cre06.g310550, Cre15.g639136, Cre12.g499300, Cre04.g211850, Cre17.g733000, Cre10.g441800, Cre10.g431150, Cre06.g278269, Cre19.g750097, Cre04.g215500, Cre13.g566600, Cre12.g528650, Cre06.g278140, Cre11.g467663, Cre06.g256050, Cre02.g142947,
Cre04.g217970, Cre17.g733350, Cre08.g381600, Cre03.g209393, Cre17.g742932, Cre04.g224931, Cre17.g715421, Cre12.g561150, Cre01.g027750, Cre13.g579598, Cre09.g390152, Cre01.g037700, Cre11.g476100, Cre13.g580600, Cre12.g492200, Cre17.g697701, Cre02.g095087, Cre01.g007000, Cre03.g198212, Cre01.g009400, Cre17.g698532, Cre17.g697624, Cre06.g271550, Cre06.g271650, Cre16.g674500,
Cre06.g286350, Cre12.g561350, Cre07.g344634, Cre06.g281700, Cre12.g513700, Cre17.g740050, Cre04.g220800, Cre06.g287150, Cre09.g401404, Cre02.g095120, Cre12.g537371, Cre08.g377750, Cre09.g390652, Cre06.g263100, Cre03.g181650, Cre16.g671200, Cre03.g201103, Cre02.g142150, Cre08.g373352, Cre05.g238550, Cre03.g159550, Cre04.g223650, Cre12.g552200, Cre15.g637150, Cre05.g235650,
Cre13.g591951, Cre06.g303300, Cre17.g712050, Cre01.g035900, Cre17.g717550, Cre09.g402700, Cre14.g618400, Cre12.g488550, Cre02.g104100
